# Glutathione metabolism - Cenarchaeum symbiosum
KEGG pathway csy00480
Organism: Cenarchaeum symbiosum (Prokaryotes > Archaea > Nitrososphaerota > Cenarchaeum)
Genes are placed on KEGG's reference pathway by orthology. The organism may not use every step.
Class: Metabolism > Metabolism of other amino acids

## Reactions
* Cys-Gly => Glycine + L-Cysteine. Cys-Gly + H2O <=> L-Cysteine + Glycine (R00899, EC 3.4.11.1). Catalysed by leucyl aminopeptidase: CENSYa_0283.
* R-S-Cysteinylglycine => S-Substituted L-cysteine + Glycine. R-S-Cysteinylglycine + H2O <=> S-Substituted L-cysteine + Glycine (R04951, EC 3.4.11.1). Catalysed by leucyl aminopeptidase: CENSYa_0283.
